Organism: Fundicoccus ignavus. Proteins placed by automatic annotation (unreviewed entries).

Sub-pathway: glycine from L-serine
Step 1 of 1: glycine hydroxymethyltransferase (EC 2.1.2.1). Genes: glyA (GIY09_06325, A0A6I2GYJ6)
  (6R)-5,10-methylene-5,6,7,8-tetrahydrofolate + glycine + H2O = (6S)-5,6,7,8-tetrahydrofolate + L-serine [RHEA:15481]

Pathway: glycine biosynthesis (amino-acid biosynthesis) in Fundicoccus ignavus.
